A KEGG organism pathway
Organism: Psychrobacter noctis (Prokaryotes > Bacteria > other Gammaproteobacteria > Psychrobacter)
Projected from a reference pathway through KEGG orthologs, so not all of it need apply to this organism.
Only part of this genome's gene assignments is listed here.

Reactions
- Pantetheine 4'-phosphate <=> Dephospho-CoA. Dephospho-CoA + H2O <=> Pantetheine 4'-phosphate + AMP (R03036, EC 3.6.1.9). Catalysed by nucleoside triphosphate diphosphatase: mazG (IEE84_00620).

This pathway is Pantothenate and CoA biosynthesis - Psychrobacter noctis.
KEGG pathway pnoc00770
Class: Metabolism > Metabolism of cofactors and vitamins
